Lipoprotein biosynthesis (N-acyl transfer) in Jiangella aurantiaca

Class: Protein modification. Proteins placed by automatic annotation (unreviewed entries).

Member: apolipoprotein N-acyltransferase (EC 2.3.1.269). Genes: lnt (E1262_26005, A0A4R5A0D3), lnt (E1262_11435, A0A4V2YSE3)
  N-terminal S-1,2-diacyl-sn-glyceryl-L-cysteinyl-[lipoprotein] + a glycerophospholipid = N-acyl-S-1,2-diacyl-sn-glyceryl-L-cysteinyl-[lipoprotein] + a 2-acyl-sn-glycero-3-phospholipid + H(+) [RHEA:48228]
